EMBL GEMs Paraburkholderia sacchari LMG 19450: Membrane Lipid Metabolism
Organism: Paraburkholderia sacchari LMG 19450
54 reactions and 46 genes.
The model file names no subsystems; reactions are grouped by the subsystem or pathway that their identifiers have in BiGG, VMH, KEGG or MetaCyc, so a group may be only a fragment of its pathway.

1. Acyl-CoA dehydrogenase (butanoyl-CoA), EC 1.3.99.3
   Butanoyl-CoA + FAD <-> Crotonoyl-CoA + FADH2  (cytosol)
   Genes: WP_035527765.1 or WP_035530474.1 or WP_035530719.1 or WP_035532802.1 or WP_035534672.1 or WP_084225609.1 or WP_084225790.1

2. 3-hydroxyacyl-CoA dehydratase (3-hydroxybutanoyl-CoA), EC 4.2.1.55
   (S)-3-Hydroxybutanoyl-CoA <-> Crotonoyl-CoA + H2O  (cytosol)
   Genes: WP_035521301.1 or WP_035521624.1 or WP_035521646.1 or WP_035527761.1 or WP_035529327.1 or WP_035530717.1 or WP_035531501.1 or WP_035533227.1 or WP_052147776.1 or WP_084225789.1

3. Acyl-CoA dehydrogenase (hexanoyl-CoA), EC 1.3.99.3
   FAD + Hexanoyl-CoA (n-C6:0CoA) <-> FADH2 + Trans-Hex-2-enoyl-CoA  (cytosol)
   Genes: WP_035527765.1 or WP_035530474.1 or WP_035530719.1 or WP_035532802.1 or WP_035534672.1 or WP_084225609.1 or WP_084225790.1

4. 3-hydroxyacyl-CoA dehydratase (3-hydroxyhexanoyl-CoA), EC 4.2.1.74
   (S)-3-Hydroxyhexanoyl-CoA <-> H2O + Trans-Hex-2-enoyl-CoA  (cytosol)
   Genes: WP_035521301.1 or WP_035521624.1 or WP_035527761.1 or WP_035529327.1 or WP_035530717.1 or WP_035531501.1 or WP_052147776.1 or WP_084225789.1

5. Acyl-CoA dehydrogenase (octanoyl-CoA), EC 1.3.99.3
   FAD + Octanoyl-CoA (n-C8:0CoA) <-> FADH2 + Trans-Oct-2-enoyl-CoA  (cytosol)
   Genes: WP_035530474.1 or WP_035530719.1 or WP_035532802.1 or WP_035534672.1 or WP_084225609.1 or WP_084225790.1

6. 3-hydroxyacyl-CoA dehydratase (3-hydroxyoctanoyl-CoA), EC 4.2.1.74
   (S)-3-Hydroxyoctanoyl-CoA <-> H2O + Trans-Oct-2-enoyl-CoA  (cytosol)
   Genes: WP_035521301.1 or WP_035521624.1 or WP_035527761.1 or WP_035529327.1 or WP_035530717.1 or WP_035531501.1 or WP_052147776.1 or WP_084225789.1

7. Acyl-CoA dehydrogenase (dodecanoyl-CoA), EC 1.3.99.3
   Dodecanoyl-CoA (n-C12:0CoA) + FAD -> Trans-Dodec-2-enoyl-CoA + FADH2  (cytosol)
   Genes: WP_035530474.1 or WP_035530719.1 or WP_035532802.1 or WP_035534672.1 or WP_084225609.1 or WP_084225790.1

8. 3-hydroxyacyl-CoA dehydratase (3-hydroxydodecanoyl-CoA), EC 4.2.1.74
   (S)-3-Hydroxydodecanoyl-CoA <-> Trans-Dodec-2-enoyl-CoA + H2O  (cytosol)
   Genes: WP_035521301.1 or WP_035521624.1 or WP_035527761.1 or WP_035529327.1 or WP_035530717.1 or WP_035531501.1 or WP_052147776.1 or WP_084225789.1

9. Acyl-CoA dehydrogenase (tetradecanoyl-CoA), EC 1.3.99.3
   FAD + Tetradecanoyl-CoA (n-C14:0CoA) <-> FADH2 + Trans-Tetradec-2-enoyl-CoA  (cytosol)
   Genes: WP_035530474.1 or WP_035530719.1 or WP_035532802.1 or WP_035534672.1 or WP_084225609.1 or WP_084225790.1

10. 3-cis-2-trans-enoyl-CoA isomerase, EC 5.3.3.8
   Tetradecenoyl-CoA (n-C14:1CoA) <-> Trans-Tetradec-2-enoyl-CoA  (cytosol)
   Genes: WP_035521624.1 or WP_035527761.1 or WP_035529327.1 or WP_035530717.1 or WP_035532652.1 or WP_084225789.1

11. 3-hydroxyacyl-CoA dehydratase (3-hydroxytetradecanoyl-CoA), EC 4.2.1.74
   (S)-3-Hydroxytetradecanoyl-CoA <-> H2O + Trans-Tetradec-2-enoyl-CoA  (cytosol)
   Genes: WP_035521301.1 or WP_035521624.1 or WP_035527761.1 or WP_035529327.1 or WP_035530717.1 or WP_035531501.1 or WP_052147776.1 or WP_084225789.1

12. Acyl-CoA dehydrogenase (octadecanoyl-CoA)
   FAD + Stearoyl-CoA (n-C18:0CoA) <-> FADH2 + Trans-Octadec-2-enoyl-CoA  (cytosol)
   Genes: WP_035530474.1 or WP_035530719.1 or WP_035532802.1 or WP_035534672.1 or WP_084225609.1 or WP_084225790.1

13. 3-cis-2-trans-enoyl-CoA isomerase, EC 5.3.3.8
   Octadecenoyl-CoA (n-C18:1CoA) <-> Trans-Octadec-2-enoyl-CoA  (cytosol)
   Genes: WP_035521624.1 or WP_035527761.1 or WP_035529327.1 or WP_035530717.1 or WP_035532652.1 or WP_084225789.1

14. 3-hydroxyacyl-CoA dehydratase (3-hydroxyoctadecanoyl-CoA), EC 4.2.1.134
   (S)-3-Hydroxyoctadecanoyl-CoA <-> H2O + Trans-Octadec-2-enoyl-CoA  (cytosol)
   Genes: WP_035521301.1 or WP_035521624.1 or WP_035527761.1 or WP_035529327.1 or WP_035530717.1 or WP_052147776.1 or WP_084225789.1

15. 3-cis-2-trans-enoyl-CoA isomerase, EC 5.3.3.8
   Hexadecenoyl-CoA (n-C16:1CoA) <-> Trans-Hexadec-2-enoyl-CoA  (cytosol)
   Genes: WP_035521624.1 or WP_035527761.1 or WP_035529327.1 or WP_035530717.1 or WP_035532652.1 or WP_084225789.1

16. Acyl-CoA dehydrogenase (hexadecanoyl-CoA), EC 1.3.99.3
   FAD + Palmitoyl-CoA (n-C16:0CoA) <-> FADH2 + Trans-Hexadec-2-enoyl-CoA  (cytosol)
   Genes: WP_035530474.1 or WP_035530719.1 or WP_035532802.1 or WP_035534672.1 or WP_084225609.1 or WP_084225790.1

17. 3-hydroxyacyl-CoA dehydratase (3-hydroxyhexadecanoyl-CoA), EC 4.2.1.74
   (S)-3-Hydroxyhexadecanoyl-CoA <-> H2O + Trans-Hexadec-2-enoyl-CoA  (cytosol)
   Genes: WP_035521301.1 or WP_035521624.1 or WP_035527761.1 or WP_035529327.1 or WP_035530717.1 or WP_035531501.1 or WP_052147776.1 or WP_084225789.1

18. Acetyl-CoA C-acetyltransferase, EC 2.3.1.9
   2 Acetyl-CoA <-> Acetoacetyl-CoA + CoA  (cytosol)
   Genes: WP_035530692.1 or WP_035530723.1 or WP_035531508.1 or WP_035532781.1 or WP_035533921.1 or WP_035534678.1 or WP_084226043.1

19. 3-hydroxyacyl-CoA dehydrogenase (acetoacetyl-CoA), EC 1.1.1.35
   Acetoacetyl-CoA + H+ + NADH <-> (S)-3-Hydroxybutanoyl-CoA + NAD+  (cytosol)
   Genes: WP_035521301.1 or WP_035524759.1 or WP_035530470.1 or WP_052147776.1

20. 3-hydroxyacyl-CoA dehydrogenase (acetoacetyl-CoA), EC 1.1.1.35
   (S)-3-Hydroxybutanoyl-CoA + NAD+ -> Acetoacetyl-CoA + H+ + NADH  (cytosol)
   Genes: WP_035521301.1 or WP_035522097.1 or WP_035532652.1 or WP_035533227.1 or WP_052147776.1

21. 3-ketoacyl-CoA thiolase, EC 2.3.1.9
   Acetoacetyl-CoA + CoA -> 2 Acetyl-CoA  (cytosol)
   Genes: WP_035522290.1 or WP_035530723.1

22. Acetyl-CoA C-acyltransferase (butanoyl-CoA) (r), EC 2.3.1.9
   Acetyl-CoA + Butanoyl-CoA <-> 3-Oxohexanoyl-CoA + CoA  (cytosol)
   Genes: WP_035530723.1 or WP_035533921.1 or WP_035534678.1 or WP_084226043.1

23. 3-hydroxyacyl-CoA dehydrogenase (3-oxohexanoyl-CoA), EC 1.1.1.35
   3-Oxohexanoyl-CoA + H+ + NADH <-> (S)-3-Hydroxyhexanoyl-CoA + NAD+  (cytosol)
   Genes: WP_035521301.1 or WP_035524759.1 or WP_035530470.1 or WP_035534675.1 or WP_052147776.1

24. 3-hydroxyacyl-CoA dehydrogenase (3-oxohexanoyl-CoA), EC 1.1.1.35
   (S)-3-Hydroxyhexanoyl-CoA + NAD+ -> 3-Oxohexanoyl-CoA + H+ + NADH  (cytosol)
   Genes: WP_035521301.1 or WP_035522097.1 or WP_035532652.1 or WP_052147776.1

25. Acetyl-CoA C-acyltransferase (hexanoyl-CoA) (r), EC 2.3.1.9
   Acetyl-CoA + Hexanoyl-CoA (n-C6:0CoA) <-> 3-Oxooctanoyl-CoA + CoA  (cytosol)
   Genes: WP_035530723.1 or WP_035533921.1 or WP_035534678.1

26. 3-hydroxyacyl-CoA dehydrogenase (3-oxooctanoyl-CoA), EC 1.1.1.35
   3-Oxooctanoyl-CoA + H+ + NADH <-> (S)-3-Hydroxyoctanoyl-CoA + NAD+  (cytosol)
   Genes: WP_035521301.1 or WP_035524759.1 or WP_035530470.1 or WP_035534675.1 or WP_052147776.1

27. 3-hydroxyacyl-CoA dehydrogenase (3-oxooctanoyl-CoA), EC 1.1.1.35
   (S)-3-Hydroxyoctanoyl-CoA + NAD+ -> 3-Oxooctanoyl-CoA + H+ + NADH  (cytosol)
   Genes: WP_035521301.1 or WP_035522097.1 or WP_035532652.1 or WP_052147776.1

28. Acetyl-CoA C-acyltransferase (octanoyl-CoA) (r), EC 2.3.1.9
   Acetyl-CoA + Octanoyl-CoA (n-C8:0CoA) <-> 3-Oxodecanoyl-CoA + CoA  (cytosol)
   Genes: WP_035530723.1 or WP_035533921.1 or WP_035534678.1

29. 3-hydroxyacyl-CoA dehydrogenase (3-oxodecanoyl-CoA), EC 1.1.1.35
   3-Oxodecanoyl-CoA + H+ + NADH <-> (S)-3-Hydroxydecanoyl-CoA + NAD+  (cytosol)
   Genes: WP_035521301.1 or WP_035524759.1 or WP_035530470.1 or WP_035534675.1 or WP_052147776.1

30. 3-hydroxyacyl-CoA dehydratase (3-hydroxydecanoyl-CoA), EC 4.2.1.74
   (S)-3-Hydroxydecanoyl-CoA <-> Trans-Dec-2-enoyl-CoA + H2O  (cytosol)
   Genes: WP_035521301.1 or WP_035521624.1 or WP_035527761.1 or WP_035529327.1 or WP_035530717.1 or WP_035531501.1 or WP_052147776.1 or WP_084225789.1

31. Acyl-CoA dehydrogenase (decanoyl-CoA), EC 1.3.99.3
   Decanoyl-CoA (n-C10:0CoA) + FAD <-> Trans-Dec-2-enoyl-CoA + FADH2  (cytosol)
   Genes: WP_035530474.1 or WP_035530719.1 or WP_035532802.1 or WP_035534672.1 or WP_084225609.1 or WP_084225790.1

32. 3-hydroxyacyl-CoA dehydrogenase (3-oxodecanoyl-CoA), EC 1.1.1.35
   (S)-3-Hydroxydecanoyl-CoA + NAD+ -> 3-Oxodecanoyl-CoA + H+ + NADH  (cytosol)
   Genes: WP_035521301.1 or WP_035522097.1 or WP_035532652.1 or WP_052147776.1

33. Acetyl-CoA C-acyltransferase (dodecanoyl-CoA) (r), EC 2.3.1.9
   Acetyl-CoA + Dodecanoyl-CoA (n-C12:0CoA) <-> 3-Oxotetradecanoyl-CoA + CoA  (cytosol)
   Genes: WP_035530723.1 or WP_035533921.1 or WP_035534678.1

34. 3-hydroxyacyl-CoA dehydrogenase (3-oxotetradecanoyl-CoA), EC 1.1.1.35
   3-Oxotetradecanoyl-CoA + H+ + NADH <-> (S)-3-Hydroxytetradecanoyl-CoA + NAD+  (cytosol)
   Genes: WP_035521301.1 or WP_035524759.1 or WP_035530470.1 or WP_035534675.1 or WP_052147776.1

35. 3-hydroxyacyl-CoA dehydrogenase (3-oxotetradecanoyl-CoA), EC 1.1.1.35
   (S)-3-Hydroxytetradecanoyl-CoA + NAD+ -> 3-Oxotetradecanoyl-CoA + H+ + NADH  (cytosol)
   Genes: WP_035521301.1 or WP_035522097.1 or WP_035532652.1 or WP_052147776.1

36. Acetyl-CoA C-acyltransferase (tetradecanoyl-CoA) (r), EC 2.3.1.9
   Acetyl-CoA + Tetradecanoyl-CoA (n-C14:0CoA) <-> 3-Oxohexadecanoyl-CoA + CoA  (cytosol)
   Genes: WP_035530723.1 or WP_035533921.1 or WP_035534678.1

37. 3-hydroxyacyl-CoA dehydrogenase (3-oxohexadecanoyl-CoA), EC 1.1.1.35
   3-Oxohexadecanoyl-CoA + H+ + NADH <-> (S)-3-Hydroxyhexadecanoyl-CoA + NAD+  (cytosol)
   Genes: WP_035521301.1 or WP_035524759.1 or WP_035530470.1 or WP_035534675.1 or WP_052147776.1

38. 3-hydroxyacyl-CoA dehydrogenase (3-oxohexadecanoyl-CoA), EC 1.1.1.35
   (S)-3-Hydroxyhexadecanoyl-CoA + NAD+ -> 3-Oxohexadecanoyl-CoA + H+ + NADH  (cytosol)
   Genes: WP_035521301.1 or WP_035522097.1 or WP_035532652.1 or WP_052147776.1

39. Acetyl-CoA acyltransferase (hexadecanoyl-CoA), (r)
   3-Oxooctadecanoyl-CoA + CoA <-> Acetyl-CoA + Palmitoyl-CoA (n-C16:0CoA)  (cytosol)
   Genes: WP_035530723.1 or WP_035533921.1

40. Acetyl-CoA carboxylase, EC 6.4.1.2
   Acetyl-CoA + ATP + Bicarbonate -> ADP + H+ + Malonyl-CoA + Phosphate  (cytosol)
   Genes: WP_035531307.1 and WP_035531959.1 and WP_035532991.1 and WP_035532992.1

41. Malonyl-CoA-ACP transacylase, EC 2.3.1.86
   Acyl carrier protein + Malonyl-CoA <-> CoA + Malonyl-[acyl-carrier protein]  (cytosol)
   Genes: WP_035522660.1 or WP_052148605.1 or (WP_004197638.1 and WP_035522660.1)

42. Fatty acid biosynthesis (n-C12:0)
   Acetoacetyl-ACP + 14 H+ + 4 Malonyl-[acyl-carrier protein] + 10 NADPH -> 4 Acyl carrier protein + 4 CO2 + Dodecanoyl-ACP (n-C12:0ACP) + 5 H2O + 10 NADP+  (cytosol)
   Genes: WP_035522664.1 and WP_035522666.1 and WP_035531832.1 and WP_035531948.1

43. Acetyl-CoA ACP transacylase, EC 2.3.1.86
   Acyl carrier protein + Acetyl-CoA <-> Acetyl-ACP + CoA  (cytosol)
   Genes: WP_035522657.1 or WP_035522666.1 or (WP_004197638.1 and WP_035522657.1)

44. Beta-ketoacyl-ACP synthase, EC 2.3.1.86
   Acetyl-ACP + H+ + Malonyl-[acyl-carrier protein] -> Acyl carrier protein + Acetoacetyl-ACP + CO2  (cytosol)
   Genes: WP_035522657.1 or WP_035522666.1 or WP_035529402.1 or WP_084226012.1

45. Fatty acid biosynthesis (n-C14:0)
   Acetoacetyl-ACP + 17 H+ + 5 Malonyl-[acyl-carrier protein] + 12 NADPH -> 5 Acyl carrier protein + 5 CO2 + 6 H2O + Myristoyl-ACP (n-C14:0ACP) + 12 NADP+  (cytosol)
   Genes: WP_035522664.1 and WP_035522666.1 and WP_035531832.1 and WP_035531948.1

46. Fatty acid biosynthesis (n-C16:0)
   Acetoacetyl-ACP + 20 H+ + 6 Malonyl-[acyl-carrier protein] + 14 NADPH -> 6 Acyl carrier protein + 6 CO2 + 7 H2O + 14 NADP+ + Palmitoyl-ACP (n-C16:0ACP)  (cytosol)
   Genes: WP_035522664.1 and WP_035522666.1 and WP_035531832.1 and WP_035531948.1

47. 3-hydroxy-myristoyl-ACP synthesis
   Dodecanoyl-ACP (n-C12:0ACP) + 2 H+ + Malonyl-[acyl-carrier protein] + NADPH -> (R)-3-Hydroxytetradecanoyl-[acyl-carrier protein] + Acyl carrier protein + CO2 + NADP+  (cytosol)
   Genes: WP_035522664.1 and WP_035522666.1

48. Beta-ketoacyl-ACP synthase (2), EC 2.3.1.180
   Acetyl-CoA + H+ + Malonyl-[acyl-carrier protein] -> Acetoacetyl-ACP + CO2 + CoA  (cytosol)
   Genes: WP_035522657.1 or WP_035522666.1

49. Malonyl-ACP decarboxylase, EC 4.1.1.87
   H+ + Malonyl-[acyl-carrier protein] -> Acetyl-ACP + CO2  (cytosol)
   Genes: WP_035522657.1 or WP_035522666.1 or WP_084226012.1 or (WP_035533049.1 and WP_035533050.1)

50. Acetyl-CoA C-acyltransferase (decanoyl-CoA) (r), EC 2.3.1.9
   3-Oxododecanoyl-CoA + CoA -> Acetyl-CoA + Decanoyl-CoA (n-C10:0CoA)  (cytosol)
   Genes: WP_035530723.1 or WP_035533921.1 or WP_035534678.1

51. 3-hydroxyacyl-CoA dehydrogenase (3-oxododecanoyl-CoA), EC 1.1.1.35
   3-Oxododecanoyl-CoA + H+ + NADH <-> (S)-3-Hydroxydodecanoyl-CoA + NAD+  (cytosol)
   Genes: WP_035521301.1 or WP_035524759.1 or WP_035530470.1 or WP_035534675.1 or WP_052147776.1

52. 3-hydroxyacyl-CoA dehydrogenase (3-oxododecanoyl-CoA), EC 1.1.1.35
   (S)-3-Hydroxydodecanoyl-CoA + NAD+ -> 3-Oxododecanoyl-CoA + H+ + NADH  (cytosol)
   Genes: WP_035521301.1 or WP_035522097.1 or WP_035532652.1 or WP_052147776.1

53. 3-hydroxyacyl-CoA dehydrogenase (3-oxooctadecanoyl-CoA), peroxisomal, EC 1.1.1.35
   3-Oxooctadecanoyl-CoA + H+ + NADH <-> (S)-3-Hydroxyoctadecanoyl-CoA + NAD+  (cytosol)
   Genes: WP_035521301.1 or WP_035524759.1 or WP_035530470.1 or WP_052147776.1

54. 3-hydroxyacyl-CoA dehydrogenase (3-oxooctadecanoyl-CoA), EC 1.1.1.35
   (S)-3-Hydroxyoctadecanoyl-CoA + NAD+ -> 3-Oxooctadecanoyl-CoA + H+ + NADH  (cytosol)
   Genes: WP_035521301.1 or WP_035532652.1 or WP_052147776.1

Genes: WP_035530692.1, WP_035530723.1, WP_035531508.1, WP_035532781.1, WP_035533921.1, WP_035534678.1, WP_084226043.1, WP_035531307.1, WP_035531959.1, WP_035532991.1, WP_035532992.1, WP_035527765.1, WP_035530474.1, WP_035530719.1, WP_035532802.1, WP_035534672.1, WP_084225609.1, WP_084225790.1, WP_035522657.1, WP_035522666.1, WP_004197638.1, WP_035522664.1, WP_035531832.1, WP_035531948.1, WP_035521624.1, WP_035527761.1, WP_035529327.1, WP_035530717.1, WP_035532652.1, WP_084225789.1, WP_035521301.1, WP_035521646.1, WP_035531501.1, WP_035533227.1, WP_052147776.1, WP_035524759.1, WP_035530470.1, WP_035522097.1, WP_035534675.1, WP_035529402.1, WP_084226012.1, WP_035522290.1, WP_035533049.1, WP_035533050.1, WP_035522660.1, WP_052148605.1